# Valine, leucine and isoleucine biosynthesis - Mergibacter septicus
KEGG pathway msep00290
Organism: Mergibacter septicus (Prokaryotes > Bacteria > other Gammaproteobacteria > Mergibacter)
Derived from the reference map by orthology, which does not show that the pathway is active here.
Class: Metabolism > Amino acid metabolism

## Valine/isoleucine biosynthesis, pyruvate => valine / 2-oxobutanoate => isoleucine (module M00019, complete in this genome)
(1) Pyruvate => (S)-2-Acetolactate. (S)-2-Acetolactate + CO2 <=> 2 Pyruvate (R00226, EC 2.2.1.6). Catalysed by acetolactate synthase I/II/III large subunit: CEP49_01850, CEP49_02990; acetolactate synthase I/III small subunit: CEP49_01845; acetolactate synthase II small subunit: CEP49_02985.
(2) (S)-2-Acetolactate <=> 3-Hydroxy-3-methyl-2-oxobutanoic acid (R05071, EC 1.1.1.86). Catalysed by ketol-acid reductoisomerase: CEP49_02040.
(3) 3-Hydroxy-3-methyl-2-oxobutanoic acid <=> (R)-2,3-Dihydroxy-3-methylbutanoate. (R)-2,3-Dihydroxy-3-methylbutanoate + NADP+ <=> 3-Hydroxy-3-methyl-2-oxobutanoic acid + NADPH + H+ (R04440, EC 1.1.1.86). Catalysed by ketol-acid reductoisomerase: CEP49_02040.
- Alternative to steps 2-3: (S)-2-Acetolactate => (R)-2,3-Dihydroxy-3-methylbutanoate. (R)-2,3-Dihydroxy-3-methylbutanoate + NADP+ <=> (S)-2-Acetolactate + NADPH + H+ (R04439, EC 1.1.1.86). Catalysed by ketol-acid reductoisomerase: CEP49_02040.
(4) (R)-2,3-Dihydroxy-3-methylbutanoate => 3-Methyl-2-oxobutanoic acid. (R)-2,3-Dihydroxy-3-methylbutanoate <=> 3-Methyl-2-oxobutanoic acid + H2O (R04441, EC 4.2.1.9). Catalysed by dihydroxy-acid dehydratase: CEP49_02980.
(5) 3-Methyl-2-oxobutanoic acid => L-Valine. L-Valine + 2-Oxoglutarate <=> 3-Methyl-2-oxobutanoic acid + L-Glutamate (R01214, EC 2.6.1.42). Catalysed by branched-chain amino acid aminotransferase: CEP49_03620.
(6) New starting compound: 2-Oxobutanoate => (S)-2-Aceto-2-hydroxybutanoate. Pyruvate + 2-Oxobutanoate <=> (S)-2-Aceto-2-hydroxybutanoate + CO2 (R08648, EC 2.2.1.6). Catalysed by acetolactate synthase I/II/III large subunit: CEP49_01850, CEP49_02990; acetolactate synthase I/III small subunit: CEP49_01845; acetolactate synthase II small subunit: CEP49_02985.
(7) (S)-2-Aceto-2-hydroxybutanoate <=> (R)-3-Hydroxy-3-methyl-2-oxopentanoate (R05069, EC 1.1.1.86). Catalysed by ketol-acid reductoisomerase: CEP49_02040.
(8) (R)-3-Hydroxy-3-methyl-2-oxopentanoate <=> (R)-2,3-Dihydroxy-3-methylpentanoate. (R)-2,3-Dihydroxy-3-methylpentanoate + NADP+ <=> (R)-3-Hydroxy-3-methyl-2-oxopentanoate + NADPH + H+ (R05068, EC 1.1.1.86). Catalysed by ketol-acid reductoisomerase: CEP49_02040.
(9) (R)-2,3-Dihydroxy-3-methylpentanoate => (S)-3-Methyl-2-oxopentanoic acid. (R)-2,3-Dihydroxy-3-methylpentanoate <=> (S)-3-Methyl-2-oxopentanoic acid + H2O (R05070, EC 4.2.1.9). Catalysed by dihydroxy-acid dehydratase: CEP49_02980.
(10) (S)-3-Methyl-2-oxopentanoic acid => L-Isoleucine. L-Isoleucine + 2-Oxoglutarate <=> (S)-3-Methyl-2-oxopentanoic acid + L-Glutamate (R02199, EC 2.6.1.42). Catalysed by branched-chain amino acid aminotransferase: CEP49_03620.

## Leucine biosynthesis, 2-oxoisovalerate => 2-oxoisocaproate (module M00432, complete in this genome)
(1) 3-Methyl-2-oxobutanoic acid + Acetyl-CoA => alpha-Isopropylmalate. alpha-Isopropylmalate + CoA <=> Acetyl-CoA + 3-Methyl-2-oxobutanoic acid + H2O (R01213, EC 2.3.3.13). Catalysed by 2-isopropylmalate synthase: CEP49_02505.
(2) alpha-Isopropylmalate <=> (2R,3S)-3-Isopropylmalate. alpha-Isopropylmalate <=> 2-Isopropylmaleate + H2O (R03968, EC 4.2.1.33). Catalysed by 3-isopropylmalate/(R)-2-methylmalate dehydratase large subunit: leuC (CEP49_02515); 3-isopropylmalate/(R)-2-methylmalate dehydratase small subunit: leuD (CEP49_02520). Then: (2R,3S)-3-Isopropylmalate <=> 2-Isopropylmaleate + H2O (R04001, EC 4.2.1.33). Catalysed by 3-isopropylmalate/(R)-2-methylmalate dehydratase large subunit: leuC; 3-isopropylmalate/(R)-2-methylmalate dehydratase small subunit: leuD.
(3) (2R,3S)-3-Isopropylmalate => 4-Methyl-2-oxopentanoate. (2R,3S)-3-Isopropylmalate + NAD+ <=> (2S)-2-Isopropyl-3-oxosuccinate + NADH + H+ (R04426, EC 1.1.1.85). Catalysed by 3-isopropylmalate dehydrogenase: leuB (CEP49_02510). Then: 4-Methyl-2-oxopentanoate + CO2 <=> (2S)-2-Isopropyl-3-oxosuccinate (R01652). Non-enzymatic.

## Isoleucine biosynthesis, pyruvate => 2-oxobutanoate (module M00535, partly present)
(1) Pyruvate => (R)-2-Methylmalate. Reaction R07399. No gene is listed for this step.
(2) (R)-2-Methylmalate => 2-Methylmaleate. (R)-2-Methylmalate <=> 2-Methylmaleate + H2O (R03896, EC 4.2.1.35). Catalysed by 3-isopropylmalate/(R)-2-methylmalate dehydratase large subunit: leuC; 3-isopropylmalate/(R)-2-methylmalate dehydratase small subunit: leuD.
(3) 2-Methylmaleate => D-erythro-3-Methylmalate. 2-Methylmaleate + H2O <=> D-erythro-3-Methylmalate (R03898, EC 4.2.1.35). Catalysed by 3-isopropylmalate/(R)-2-methylmalate dehydratase large subunit: leuC; 3-isopropylmalate/(R)-2-methylmalate dehydratase small subunit: leuD.
(4) D-erythro-3-Methylmalate => 2-Oxobutanoate. 2-Oxobutanoate + CO2 + NADH + H+ <=> D-erythro-3-Methylmalate + NAD+ (R00994, EC 1.1.1.85). Catalysed by 3-isopropylmalate dehydrogenase: leuB.

## Further reactions
- L-Threonine => 2-Oxobutanoate. L-Threonine <=> 2-Oxobutanoate + Ammonia (R00996, EC 4.3.1.19). Catalysed by threonine dehydratase: ilvA (CEP49_02975).
- 3-Methyl-2-oxobutanoic acid <=> L-Valine. L-Valine + Pyruvate <=> 3-Methyl-2-oxobutanoic acid + L-Alanine (R01215, EC 2.6.1.66). Catalysed by alanine-synthesizing transaminase: CEP49_06050.
- L-Leucine <=> 4-Methyl-2-oxopentanoate. L-Leucine + 2-Oxoglutarate <=> 4-Methyl-2-oxopentanoate + L-Glutamate (R01090, EC 2.6.1.42). Catalysed by branched-chain amino acid aminotransferase: CEP49_03620.

## Compounds on the reference map, across all species
Pyruvate; Acetyl-CoA; 2-Oxobutanoate; L-Leucine; 3-Methyl-2-oxobutanoic acid; L-Valine; L-Threonine; 4-Methyl-2-oxopentanoate; L-Isoleucine; (S)-3-Methyl-2-oxopentanoic acid; 2-Methylmaleate; alpha-Isopropylmalate; (R)-2-Methylmalate; 2-Isopropylmaleate; 3-Hydroxy-3-methyl-2-oxobutanoic acid; (2S)-2-Isopropyl-3-oxosuccinate; (R)-2,3-Dihydroxy-3-methylbutanoate; (2R,3S)-3-Isopropylmalate; (S)-2-Aceto-2-hydroxybutanoate; (R)-2,3-Dihydroxy-3-methylpentanoate; (S)-2-Acetolactate; D-erythro-3-Methylmalate; (R)-3-Hydroxy-3-methyl-2-oxopentanoate

## Modules complete in this genome
- Valine/isoleucine biosynthesis, pyruvate => valine / 2-oxobutanoate => isoleucine (M00019)
- Isoleucine biosynthesis, threonine => 2-oxobutanoate => isoleucine (M00570)
- Leucine biosynthesis, 2-oxoisovalerate => 2-oxoisocaproate (M00432)

## Related pathways
- Glycine, serine and threonine metabolism; Valine, leucine and isoleucine degradation; Pyruvate metabolism
